L-proline degradation into L-glutamate in Egicoccus halophilus

Class: Amino-acid degradation. Proteins placed by automatic annotation (unreviewed entries).

Sub-pathway: L-glutamate from L-proline
Step 1 of 2: proline dehydrogenase (EC 1.5.5.2). Genes: GCM10011354_35710 (A0A8J3ETJ5)
  L-proline + a quinone = (S)-1-pyrroline-5-carboxylate + a quinol + H(+) [RHEA:23784]
Step 2 of 2: L-glutamate gamma-semialdehyde dehydrogenase (EC 1.2.1.88). Genes: GCM10011354_35720 (A0A8J3EZD8)
  L-glutamate 5-semialdehyde + NAD(+) + H2O = L-glutamate + NADH + 2 H(+) [RHEA:30235]
